One subsystem of EMBL GEMs Scytonema hofmanni UTEX 2349, a genome-scale metabolic model of Scytonema hofmanni UTEX 2349: 7 reactions and 7 genes.
The model file names no subsystems; reactions are grouped by the subsystem or pathway that their identifiers have in BiGG, VMH, KEGG or MetaCyc, so a group may be only a fragment of its pathway.

- Nicotinamide adenine dinucleotide phosphate + D-Serine <-> 2-Aminomalonate semialdehyde + H+ + Nicotinamide adenine dinucleotide phosphate - reduced in the cytosol. D-serine dehydrogenase, encoded by WP_038298285.1.
- Nicotinamide adenine dinucleotide phosphate + L-Serine <-> 2-Aminomalonate semialdehyde + H+ + Nicotinamide adenine dinucleotide phosphate - reduced in the cytosol. L-serine dehydrogenase (EC 1.1.1.276), encoded by WP_029632123.1 or WP_038298285.1.
- L-Serine + 5,6,7,8-Tetrahydrofolate <-> Glycine + H2O + 5,10-Methylenetetrahydrofolate in the cytosol. Glycine hydroxymethyltransferase, reversible (EC 2.1.2.1), encoded by WP_029636514.1.
- 3-Phospho-D-glycerate + Nicotinamide adenine dinucleotide -> 3-Phosphohydroxypyruvate + H+ + Nicotinamide adenine dinucleotide - reduced in the cytosol. Phosphoglycerate dehydrogenase (EC 1.1.1.95), encoded by WP_029631632.1.
- 3-Phosphohydroxypyruvate + L-Glutamate -> 2-Oxoglutarate + O-Phospho-L-serine in the cytosol. Phosphoserine transaminase (EC 2.6.1.52), encoded by WP_029637841.1.
- H2O + O2 + Sarcosine -> Formaldehyde + Glycine + Hydrogen peroxide in the cytosol. Sarcosine oxidase (EC 1.5.3.1), encoded by WP_029637500.1.
- Nicotinamide adenine dinucleotide + L-Threonine -> L-2-Amino-3-oxobutanoate + H+ + Nicotinamide adenine dinucleotide - reduced in the cytosol. L-threonine dehydrogenase (EC 1.1.1.103), encoded by WP_029633828.1.

Genes: WP_038298285.1, WP_029636514.1, WP_029632123.1, WP_029631632.1, WP_029637841.1, WP_029637500.1, WP_029633828.1

Subsystem: Glycine and Serine Metabolism